A KEGG organism pathway
Organism: Alcaligenes ammonioxydans (Prokaryotes > Bacteria > Betaproteobacteria > Alcaligenes)
Derived from the reference map by orthology, which does not show that the pathway is active here.

Reactions:
* D-Mannose 6-phosphate <=> D-Mannose 1-phosphate (R01818, EC 5.4.2.8). Catalysed by phosphomannomutase / phosphoglucomutase: FE795_02685.
* D-Fructose 1,6-bisphosphate => D-Fructose 6-phosphate. D-Fructose 1,6-bisphosphate + H2O <=> D-Fructose 6-phosphate + Orthophosphate (R00762, EC 3.1.3.11). Catalysed by fructose-1,6-bisphosphatase I: FE795_11655.
* D-Fructose 1,6-bisphosphate <=> D-Glyceraldehyde 3-phosphate. D-Fructose 1,6-bisphosphate <=> Glycerone phosphate + D-Glyceraldehyde 3-phosphate (R01068, EC 4.1.2.13). Catalysed by fructose-bisphosphate aldolase, class II: FE795_03440.
* D-Glyceraldehyde 3-phosphate <=> Glycerone phosphate (R01015, EC 5.3.1.1). Catalysed by triosephosphate isomerase (TIM): FE795_12410.
* D-Fructose 1-phosphate <=> Glycerone phosphate + D-Glyceraldehyde (R02568, EC 4.1.2.13). Catalysed by fructose-bisphosphate aldolase, class II: FE795_03440.
* D-Mannose => D-Mannose 6-phosphate. Protein N(pi)-phospho-L-histidine + D-Mannose <=> Protein histidine + D-Mannose 6-phosphate (R02630, EC 2.7.1.191). Catalysed by mannose PTS system EIIA component: FE795_07890.
* L-Rhamnonate => 2-Dehydro-3-deoxy-L-rhamnonate. L-Rhamnonate <=> 2-Dehydro-3-deoxy-L-rhamnonate + H2O (R03774, EC 4.2.1.90). Catalysed by L-rhamnonate dehydratase: FE795_02305.
* L-Fuculose 1-phosphate => (S)-Lactaldehyde + Glycerone phosphate. L-Fuculose 1-phosphate <=> Glycerone phosphate + (S)-Lactaldehyde (R02262, EC 4.1.2.17). Catalysed by L-fuculose-phosphate aldolase: FE795_02445, FE795_15585.

The pathway described above: Fructose and mannose metabolism - Alcaligenes ammonioxydans
KEGG pathway aamm00051
Class: Metabolism > Carbohydrate metabolism
